RNA processing > pre-mRNA splicing > U2-type-intron-specific major spliceosome > U5 small nuclear ribonucleoprotein particle (snRNP) > protein factor (U5-15kDa/YLS8)
Digitaria exilis, MapMan bin assignment (PLAZA 5.0)

Identifier: 16.2.1.4.1
Parent bin: RNA processing > pre-mRNA splicing > U2-type-intron-specific major spliceosome > U5 small nuclear ribonucleoprotein particle (snRNP)

Genes assigned to this bin (4):
Dexi9A01G0019980 Dexi6A01G0013300 Dexi9B01G0019590 Dexi6B01G0011450
